L-tryptophan biosynthesis in Mycolicibacterium sarraceniae

Class: Amino-acid biosynthesis. Proteins placed by automatic annotation (unreviewed entries).

Sub-pathway: L-tryptophan from chorismate
Step 1 of 5: anthranilate synthase (EC 4.1.3.27). Genes: trpE (MSAR_43290, A0A7I7SWV6)
  chorismate + L-glutamine = anthranilate + pyruvate + L-glutamate + H(+) [RHEA:21732]
Step 3 of 5: phosphoribosylanthranilate isomerase (EC 5.3.1.24); 1-(5-phosphoribosyl)-5-[(5-phosphoribosylamino)methylideneamino]imidazole-4-carboxamide isomerase (EC 5.3.1.16). Genes: priA_1 (MSAR_43370, A0A7I7SY28)
  N-(5-phospho-beta-D-ribosyl)anthranilate = 1-(2-carboxyphenylamino)-1-deoxy-D-ribulose 5-phosphate [RHEA:21540]
  1-(5-phospho-beta-D-ribosyl)-5-[(5-phospho-beta-D-ribosylamino)methylideneamino]imidazole-4-carboxamide = 5-[(5-phospho-1-deoxy-D-ribulos-1-ylimino)methylamino]-1-(5-phospho-beta-D-ribosyl)imidazole-4-carboxamide [RHEA:15469]
Step 4 of 5: indole-3-glycerol-phosphate synthase (EC 4.1.1.48). Genes: trpC (MSAR_43270, A0A7I7SY19)
  1-(2-carboxyphenylamino)-1-deoxy-D-ribulose 5-phosphate + H(+) = (1S,2R)-1-C-(indol-3-yl)glycerol 3-phosphate + CO2 + H2O [RHEA:23476]
Step 5 of 5: tryptophan synthase (EC 4.2.1.20). Genes: trpB (MSAR_43260, A0A7I7SX60), trpA (MSAR_43250, A0A7I7SYC4)
  (1S,2R)-1-C-(indol-3-yl)glycerol 3-phosphate + L-serine = D-glyceraldehyde 3-phosphate + L-tryptophan + H2O [RHEA:10532]
